MapMan bin: RNA processing > pre-mRNA splicing > spliceosome assembly and disassembly > RNA helicase activities > RNA helicase (Prp5)
Species: Dioscorea dumetorum
Database: MapMan bin assignment (PLAZA 5.0)
Identifier: 16.2.7.1.2
Parent bin: RNA processing > pre-mRNA splicing > spliceosome assembly and disassembly > RNA helicase activities

Genes assigned to this bin (2):
- DDU440G0171
- DDU771G0006
